Organism: Arboricoccus pini. Proteins placed by automatic annotation (unreviewed entries).

Member: ribonucleoside-diphosphate reductase (EC 1.17.4.1). Genes: SAMN07250955_105155 (A0A212R3R7), SAMN07250955_105156 (A0A212R3Z8)
  a 2'-deoxyribonucleoside 5'-diphosphate + [thioredoxin]-disulfide + H2O = a ribonucleoside 5'-diphosphate + [thioredoxin]-dithiol [RHEA:23252]

Pathway: DNA replication (genetic information processing) in Arboricoccus pini.
